A KEGG organism pathway
Organism: Stenomitos frigidus (Prokaryotes > Bacteria > Cyanobacteriota > Stenomitos)
Projected from a reference pathway through KEGG orthologs, so not all of it need apply to this organism.
Only part of this genome's gene assignments is listed here.

Reactions
- Ubiquinone + NADH + H+ => Ubiquinol + NAD+. Ubiquinone + NADH + H+ + 4 H+ <=> Ubiquinol + NAD+ + 4 H+ (R11945, EC 7.1.1.2). Catalysed by NAD(P)H-quinone oxidoreductase subunit 1: nuoH (RBJ76_09880); NAD(P)H-quinone oxidoreductase subunit 3: ndhC (RBJ76_18555); NAD(P)H-quinone oxidoreductase subunit 4L: nuoK (RBJ76_09895); NAD(P)H-quinone oxidoreductase subunit 5: RBJ76_18520; NAD(P)H-quinone oxidoreductase subunit L: ndhL (RBJ76_21620); NAD(P)H-quinone oxidoreductase subunit M: RBJ76_16735.

Other genes on the map
- ppk1 (RBJ76_12955): polyphosphate kinase [K00937; EC 2.7.4.1]
- atpB (RBJ76_08410): (GenBank) F0F1 ATP synthase subunit A [K02108]
- RBJ76_08420: F0F1 ATP synthase subunit B' [K02109]
- RBJ76_08425: F0F1 ATP synthase subunit B [K02109]
- atpE (RBJ76_08415): (GenBank) ATP synthase F0 subunit C [K02110]
- atpA (RBJ76_08435): (GenBank) F0F1 ATP synthase subunit alpha [K02111; EC 7.1.2.2, 7.2.2.1]
- atpD (RBJ76_16870): (GenBank) F0F1 ATP synthase subunit beta [K02112; EC 7.1.2.2, 7.2.2.1]
- atpH (RBJ76_08430): (GenBank) ATP synthase F1 subunit delta [K02113]
- atpC (RBJ76_16875): (GenBank) ATP synthase F1 subunit epsilon [K02114]
- RBJ76_08440: F0F1 ATP synthase subunit gamma [K02115]
- RBJ76_17235: heme o synthase [K02257; EC 2.5.1.141]
- ctaD (RBJ76_17260): cytochrome c oxidase subunit I [K02274; EC 7.1.1.9]
- ctaD (RBJ76_21545): cytochrome c oxidase subunit I [K02274; EC 7.1.1.9]
- RBJ76_21540: heme-copper oxidase subunit III [K02276; EC 7.1.1.9]
- ppk2 (RBJ76_09980): polyphosphate kinase [K22468; EC 2.7.4.34]

Name of this pathway: Oxidative phosphorylation - Stenomitos frigidus
KEGG pathway sfri00190
Class: Metabolism > Energy metabolism

Modules complete in this genome
- NAD(P)H:quinone oxidoreductase, chloroplasts and cyanobacteria (M00145)
- Cytochrome c oxidase, prokaryotes (M00155)
- F-type ATPase, prokaryotes and chloroplasts (M00157)
